CTP biosynthesis via salvage pathway in Oceanobacillus zhaokaii

Class: Pyrimidine metabolism. Proteins placed by automatic annotation (unreviewed entries).

Sub-pathway: CTP from cytidine
Step 1 of 3: uridine/cytidine kinase (EC 2.7.1.48). Genes: udk (CUC15_11705, A0A345PHR6)
  uridine + ATP = UMP + ADP + H(+) [RHEA:16825]
  cytidine + ATP = CMP + ADP + H(+) [RHEA:24674]
